Pathway: Ascorbate and aldarate metabolism - Trichomonas vaginalis
KEGG pathway tva00053
Organism: Trichomonas vaginalis (Eukaryotes > Protists > Metamonada > Trichomonads)
Genes are placed on KEGG's reference pathway by orthology. The organism may not use every step.
Class: Metabolism > Carbohydrate metabolism

## Reactions
  UDP-glucose => UDP-glucuronate. UDP-glucose + H2O + 2 NAD+ <=> UDP-glucuronate + 2 NADH + 2 H+ (R00286, EC 1.1.1.22). Catalysed by UDPglucose 6-dehydrogenase: TVAG_2v0570830.
  D-Glucuronate <=> L-Gulonate. L-Gulonate + NADP+ <=> D-Glucuronate + NADPH + H+ (R01481, EC 1.1.1.2). Catalysed by alcohol dehydrogenase (NADP+): TVAG_2v0995670, TVAG_2v1055710.
  GDP-mannose <=> GDP-L-galactose (R00889, EC 5.1.3.18). Catalysed by GDP-D-mannose 3', 5'-epimerase: TVAG_2v0240090, TVAG_2v0728360.
  D-Glucuronolactone <=> D-Glucarate. D-Glucuronolactone + NAD+ + 2 H2O <=> D-Glucarate + NADH + H+ (R02957, EC 1.2.1.3). Catalysed by aldehyde dehydrogenase (NAD+): TVAG_2v0937960.
  2,5-Dioxopentanoate <=> 2-Oxoglutarate. 2,5-Dioxopentanoate + NADP+ + H2O <=> 2-Oxoglutarate + NADPH + H+ (R00264, EC 1.2.1.3). Catalysed by aldehyde dehydrogenase (NAD+): TVAG_2v0937960.
  GDP-mannose <=> GDP-L-gulose (R07672, EC 5.1.3.18). Catalysed by GDP-D-mannose 3', 5'-epimerase: TVAG_2v0240090, TVAG_2v0728360.
  GDP-L-gulose <=> GDP-L-galactose (R07673, EC 5.1.3.-). Catalysed by GDP-D-mannose 3', 5'-epimerase: TVAG_2v0240090, TVAG_2v0728360.
